Organism: Calditerricola satsumensis. Proteins placed by automatic annotation (unreviewed entries).

Sub-pathway: L-tryptophan from chorismate
Step 1 of 5: anthranilate synthase (EC 4.1.3.27). Genes: trpE (GCM10007043_07450, A0A8J3F983)
  chorismate + L-glutamine = anthranilate + pyruvate + L-glutamate + H(+) [RHEA:21732]
Step 2 of 5: anthranilate phosphoribosyltransferase (EC 2.4.2.18). Genes: trpD (GCM10007043_07460, A0A8J3FA27)
  N-(5-phospho-beta-D-ribosyl)anthranilate + diphosphate = 5-phospho-alpha-D-ribose 1-diphosphate + anthranilate [RHEA:11768]
Step 3 of 5: phosphoribosylanthranilate isomerase (EC 5.3.1.24). Genes: trpF (GCM10007043_07490, A0A8J3BDC9)
  N-(5-phospho-beta-D-ribosyl)anthranilate = 1-(2-carboxyphenylamino)-1-deoxy-D-ribulose 5-phosphate [RHEA:21540]
Step 4 of 5: indole-3-glycerol-phosphate synthase (EC 4.1.1.48). Genes: trpC (GCM10007043_07480, A0A8J3BA14)
  1-(2-carboxyphenylamino)-1-deoxy-D-ribulose 5-phosphate + H(+) = (1S,2R)-1-C-(indol-3-yl)glycerol 3-phosphate + CO2 + H2O [RHEA:23476]
Step 5 of 5: tryptophan synthase (EC 4.2.1.20). Genes: trpB1 (GCM10007043_07500, A0A8J3BBS6), trpA (GCM10007043_07510, A0A8J3FDH6)
  (1S,2R)-1-C-(indol-3-yl)glycerol 3-phosphate + L-serine = D-glyceraldehyde 3-phosphate + L-tryptophan + H2O [RHEA:10532]

Pathway: L-tryptophan biosynthesis (amino-acid biosynthesis) in Calditerricola satsumensis.
